# Pyrimidine metabolism - Nocardiopsis alba
KEGG pathway nal00240
Organism: Nocardiopsis alba (Prokaryotes > Bacteria > Actinomycetota > Nocardiopsis)
Genes are placed on KEGG's reference pathway by orthology. The organism may not use every step.
Only part of this genome's gene assignments is listed here.
Class: Metabolism > Nucleotide metabolism

## Pyrimidine ribonucleotide biosynthesis, UMP => UDP/UTP,CDP/CTP (module M00052, complete in this genome)
1. UMP <=> UDP. ATP + UMP <=> ADP + UDP (R00158, EC 2.7.4.22). Catalysed by uridylate kinase: pyrH (B005_3104).
2. UDP <=> UTP. ATP + UDP <=> ADP + UTP (R00156, EC 2.7.4.6). Catalysed by nucleoside-diphosphate kinase: ndk (B005_0494).
3. UTP => CTP. ATP + UTP + Ammonia <=> ADP + Orthophosphate + CTP (R00571, EC 6.3.4.2). Catalysed by CTP synthase: pyrG (B005_3895). Alternatively: ATP + UTP + L-Glutamine + H2O <=> ADP + Orthophosphate + CTP + L-Glutamate (R00573, EC 6.3.4.2). Catalysed by CTP synthase: pyrG.
4. CTP <=> CDP. ATP + CDP <=> ADP + CTP (R00570, EC 2.7.4.6). Catalysed by nucleoside-diphosphate kinase: ndk.

## Pyrimidine deoxyribonucleotide biosynthesis, UDP => dTTP (module M00938, complete in this genome)
1. UDP => dUDP. Reaction R02018.
2. dUDP <=> dUTP. ATP + dUDP <=> ADP + dUTP (R02331, EC 2.7.4.6). Catalysed by nucleoside-diphosphate kinase: ndk.
3. dUTP => dUMP. dUTP + H2O <=> dUMP + Diphosphate (R02100, EC 3.6.1.23). Catalysed by dUTP diphosphatase: dut (B005_5425).
4. dUMP => dTMP. 5,10-Methylenetetrahydrofolate + dUMP + NADPH + H+ <=> Tetrahydrofolate + dTMP + NADP+ (R06613, EC 2.1.1.148). Catalysed by thymidylate synthase (FAD): thyX (B005_4072).
5. dTMP => dTDP. ATP + dTMP <=> ADP + dTDP (R02094, EC 2.7.4.9). Catalysed by dTMP kinase: tmk (B005_2535).
6. dTDP <=> dTTP. ATP + dTDP <=> ADP + dTTP (R02093, EC 2.7.4.6). Catalysed by nucleoside-diphosphate kinase: ndk.

## De novo pyrimidine biosynthesis, glutamine (+ PRPP) => UMP (module M00051, partly present)
1. L-Glutamine => Carbamoyl phosphate. 2 ATP + L-Glutamine + HCO3- + H2O <=> 2 ADP + Orthophosphate + L-Glutamate + Carbamoyl phosphate (R00575, EC 6.3.5.5). Catalysed by carbamoyl-phosphate synthase large subunit: carB (B005_0061), B005_0368; carbamoyl-phosphate synthase small subunit: carA (B005_0062).
2. Carbamoyl phosphate => N-Carbamoyl-L-aspartate. Carbamoyl phosphate + L-Aspartate <=> Orthophosphate + N-Carbamoyl-L-aspartate (R01397, EC 2.1.3.2). Catalysed by aspartate carbamoyltransferase catalytic subunit: pyrB (B005_0064).
3. N-Carbamoyl-L-aspartate <=> (S)-Dihydroorotate. (S)-Dihydroorotate + H2O <=> N-Carbamoyl-L-aspartate (R01993, EC 3.5.2.3). Catalysed by dihydroorotase: pyrC (B005_0063), B005_5104.
4. (S)-Dihydroorotate <=> Orotate. (S)-Dihydroorotate + Quinone <=> Orotate + Hydroquinone (R01868, EC 1.3.5.2). Catalysed by dihydroorotate dehydrogenase: B005_3712. Alternatively: (S)-Dihydroorotate + NAD+ <=> Orotate + H+ + NADH (R01869, EC 1.3.1.14). Catalysed by dihydroorotate dehydrogenase electron transfer subunit: B005_0060; dihydroorotate dehydrogenase (NAD+) catalytic subunit: B005_0059.
5. Orotate + 5-Phospho-alpha-D-ribose 1-diphosphate <=> Orotidine 5'-phosphate. Orotidine 5'-phosphate + Diphosphate <=> Orotate + 5-Phospho-alpha-D-ribose 1-diphosphate (R01870, EC 2.4.2.10). Catalysed by orotate phosphoribosyltransferase: pyrE (B005_2231).
6. Orotidine 5'-phosphate => UMP. Orotidine 5'-phosphate <=> UMP + CO2 (R00965, EC 4.1.1.23). Catalysed by orotidine-5'-phosphate decarboxylase: pyrF (B005_0057).

## Pyrimidine degradation, uracil => beta-alanine, thymine => 3-aminoisobutanoate (module M00046, partly present)
1. Uracil <=> 5,6-Dihydrouracil. Reaction R00978 or R00977.
2. 5,6-Dihydrouracil <=> 3-Ureidopropionate. 5,6-Dihydrouracil + H2O <=> 3-Ureidopropionate (R02269, EC 3.5.2.2). Catalysed by dihydropyrimidinase: hydA (B005_2766).
3. 3-Ureidopropionate => beta-Alanine. 3-Ureidopropionate + H2O <=> beta-Alanine + CO2 + Ammonia (R00905, EC 3.5.1.6). Catalysed by beta-ureidopropionase: B005_2767; beta-ureidopropionase / N-carbamoyl-L-amino-acid hydrolase: B005_5563.
4. New starting compound: Thymine <=> (R)-5,6-Dihydrothymine. Reaction R01415 or R11026.
5. (R)-5,6-Dihydrothymine <=> (R)-3-Ureidoisobutyrate. (R)-5,6-Dihydrothymine + H2O <=> (R)-3-Ureidoisobutyrate (R03055, EC 3.5.2.2). Catalysed by dihydropyrimidinase: hydA.
6. (R)-3-Ureidoisobutyrate => (R)-3-Amino-2-methylpropanoate. (R)-3-Ureidoisobutyrate + H2O <=> (R)-3-Amino-2-methylpropanoate + CO2 + Ammonia (R04666, EC 3.5.1.6). Catalysed by beta-ureidopropionase: B005_2767; beta-ureidopropionase / N-carbamoyl-L-amino-acid hydrolase: B005_5563.

## Further reactions
* 3-Oxopropanoate => 3-Hydroxypropanoate. 3-Hydroxypropanoate + NADP+ <=> 3-Oxopropanoate + NADPH + H+ (R09289, EC 1.1.1.-). Catalysed by 3-hydroxypropanoate dehydrogenase: B005_1032.
* Uracil => UMP. UMP + Diphosphate <=> Uracil + 5-Phospho-alpha-D-ribose 1-diphosphate (R00966, EC 2.4.2.9). Catalysed by uracil phosphoribosyltransferase: upp (B005_2010); pyrimidine operon attenuation protein / uracil phosphoribosyltransferase: pyrR (B005_0065).
* UMP => Uridine. UMP + H2O <=> Uridine + Orthophosphate (R00963, EC 3.1.3.5). Catalysed by 5'-nucleotidase: B005_1021; 5'-nucleotidase: B005_5309.
* Uracil <=> Pseudouridine 5'-phosphate. Uracil + D-Ribose 5-phosphate <=> Pseudouridine 5'-phosphate + H2O (R01055, EC 4.2.1.70). Catalysed by pseudouridylate synthase: B005_4295.
* dUMP => dUDP. ATP + dUMP <=> ADP + dUDP (R02098, EC 2.7.4.9). Catalysed by dTMP kinase: tmk.
* dUMP => Deoxyuridine. dUMP + H2O <=> Deoxyuridine + Orthophosphate (R02102, EC 3.1.3.5). Catalysed by 5'-nucleotidase: B005_1021; 5'-nucleotidase: B005_5309.
* Deoxyuridine => dUMP. ATP + Deoxyuridine <=> ADP + dUMP (R02099, EC 2.7.1.21). Catalysed by thymidine kinase: B005_2955.
* Deoxyuridine <=> Uracil. Deoxyuridine + Orthophosphate <=> Uracil + 2-Deoxy-D-ribose 1-phosphate (R02484, EC 2.4.2.4). Catalysed by thymidine phosphorylase: pdp (B005_0188).
* dTMP => Thymidine. dTMP + H2O <=> Thymidine + Orthophosphate (R01569, EC 3.1.3.5). Catalysed by 5'-nucleotidase: B005_1021; 5'-nucleotidase: B005_5309.
* Thymidine => dTMP. ATP + Thymidine <=> ADP + dTMP (R01567, EC 2.7.1.21). Catalysed by thymidine kinase: B005_2955.
* Thymidine <=> Thymine + 2-Deoxy-D-ribose 1-phosphate. Thymidine + Orthophosphate <=> Thymine + 2-Deoxy-D-ribose 1-phosphate (R01570, EC 2.4.2.4). Catalysed by thymidine phosphorylase: pdp.
* CMP => Cytidine. CMP + H2O <=> Cytidine + Orthophosphate (R00511, EC 3.1.3.5). Catalysed by 5'-nucleotidase: B005_1021; 5'-nucleotidase: B005_5309.
* CMP <=> CDP. ATP + CMP <=> ADP + CDP (R00512, EC 2.7.4.25). Catalysed by CMP/dCMP kinase: cmk (B005_3905).
* dCDP <=> dCTP. ATP + dCDP <=> ADP + dCTP (R02326, EC 2.7.4.6). Catalysed by nucleoside-diphosphate kinase: ndk.
* dCMP => Deoxycytidine. dCMP + H2O <=> Deoxycytidine + Orthophosphate (R01664, EC 3.1.3.5). Catalysed by 5'-nucleotidase: B005_1021; 5'-nucleotidase: B005_5309.
* dCMP <=> dCDP. ATP + dCMP <=> ADP + dCDP (R01665, EC 2.7.4.25). Catalysed by CMP/dCMP kinase: cmk.
* 2'-Deoxy-5-hydroxymethylcytidine-5'-diphosphate => 2'-Deoxy-5-hydroxymethylcytidine-5'-triphosphate. 2'-Deoxy-5-hydroxymethylcytidine-5'-diphosphate + ATP <=> 2'-Deoxy-5-hydroxymethylcytidine-5'-triphosphate + ADP (R00139, EC 2.7.4.6). Catalysed by nucleoside-diphosphate kinase: ndk.
* Deoxycytidine => Deoxyuridine. Deoxycytidine + H2O <=> Deoxyuridine + Ammonia (R02485, EC 3.5.4.5). Catalysed by cytidine deaminase: cdd (B005_0189).
* dCTP => dUTP. dCTP + H2O <=> dUTP + Ammonia (R02325, EC 3.5.4.13). Catalysed by dCTP deaminase: dcd (B005_2300).
* Cytidine => Uridine. Cytidine + H2O <=> Uridine + Ammonia (R01878, EC 3.5.4.5). Catalysed by cytidine deaminase: cdd.

## Modules complete in this genome
* Pyrimidine ribonucleotide biosynthesis, UMP => UDP/UTP,CDP/CTP (M00052)
* Pyrimidine deoxyribonucleotide biosynthesis, UDP => dTTP (M00938)
